# O-Antigen nucleotide sugar biosynthesis - Bifidobacterium pullorum subsp. gallinarum
KEGG pathway bgx00541
Organism: Bifidobacterium pullorum subsp. gallinarum (Prokaryotes > Bacteria > Actinomycetota > Bifidobacterium)
Derived from the reference map by orthology, which does not show that the pathway is active here.
Class: Metabolism > Glycan biosynthesis and metabolism

dTDP-L-Rha biosynthesis, Glc-1P => dTDP-L-Rha (module M00793, complete in this genome):
Step 1: D-Glucose 1-phosphate => dTDP-glucose. dTTP + D-Glucose 1-phosphate <=> Diphosphate + dTDP-glucose (R02328, EC 2.7.7.24). Catalysed by glucose-1-phosphate thymidylyltransferase: rfbA (ESN35_01415).
Step 2: dTDP-glucose => dTDP-4-oxo-6-deoxy-D-glucose. dTDP-glucose <=> dTDP-4-oxo-6-deoxy-D-glucose + H2O (R06513, EC 4.2.1.46). Catalysed by dTDP-glucose 4,6-dehydratase: rfbB (ESN35_01425).
Step 3: dTDP-4-oxo-6-deoxy-D-glucose <=> dTDP-4-dehydro-beta-L-rhamnose (R06514, EC 5.1.3.13). Catalysed by dTDP-4-dehydrorhamnose 3,5-epimerase/reductase: ESN35_01420.
Step 4: dTDP-4-dehydro-beta-L-rhamnose => dTDP-L-rhamnose. dTDP-L-rhamnose + NADP+ <=> dTDP-4-dehydro-beta-L-rhamnose + NADPH + H+ (R02777, EC 1.1.1.133). Catalysed by dTDP-4-dehydrorhamnose 3,5-epimerase/reductase: ESN35_01420.

Further reactions:
- D-Glucose 1-phosphate <=> UDP-glucose. UTP + D-Glucose 1-phosphate <=> Diphosphate + UDP-glucose (R00289, EC 2.7.7.9). Catalysed by UTP--glucose-1-phosphate uridylyltransferase: ESN35_05505.
- N-Acetyl-alpha-D-glucosamine 1-phosphate => UDP-N-acetyl-alpha-D-glucosamine. UTP + N-Acetyl-alpha-D-glucosamine 1-phosphate <=> Diphosphate + UDP-N-acetyl-alpha-D-glucosamine (R00416, EC 2.7.7.23). Catalysed by bifunctional UDP-N-acetylglucosamine pyrophosphorylase / glucosamine-1-phosphate N-acetyltransferase: glmU (ESN35_06380).

Other genes on the map:
- galE (ESN35_08545): UDP-glucose 4-epimerase GalE [K01784; EC 5.1.3.2]
- galE (ESN35_08705): UDP-glucose 4-epimerase GalE [K01784; EC 5.1.3.2]
- glf (ESN35_09840): UDP-galactopyranose mutase [K01854; EC 5.4.99.9]

Modules complete in this genome:
- dTDP-L-Rha biosynthesis, Glc-1P => dTDP-L-Rha (M00793)
